Oxidative phosphorylation in Stemphylium lycopersici

Class: Energy metabolism. Proteins placed by automatic annotation (unreviewed entries).

Member: cytochrome-c oxidase (EC 7.1.1.9). Genes: cox1 (A0A288PZ86)
  4 Fe(II)-[cytochrome c] + O2 + 8 H(+)(in) = 4 Fe(III)-[cytochrome c] + 2 H2O + 4 H(+)(out) [RHEA:11436]
Other members. Genes: DDE83_001271 (A0A364NDU6), DDE83_000473 (A0A364NFT5)
